L-proline biosynthesis in Hyaloscypha hepaticicola

Class: Amino-acid biosynthesis. Proteins placed by automatic annotation (unreviewed entries).

Sub-pathway: L-glutamate 5-semialdehyde from L-glutamate
Step 2 of 2: glutamate-5-semialdehyde dehydrogenase (EC 1.2.1.41). Genes: NA56DRAFT_641081 (A0A2J6QM98)
  L-glutamate 5-semialdehyde + phosphate + NADP(+) = L-glutamyl 5-phosphate + NADPH + H(+) [RHEA:19541]

Sub-pathway: L-glutamate 5-semialdehyde from L-ornithine
Step 1 of 1: ornithine aminotransferase (EC 2.6.1.13). Genes: NA56DRAFT_744310 (A0A2J6QIM6)
  a 2-oxocarboxylate + L-ornithine = L-glutamate 5-semialdehyde + an L-alpha-amino acid [RHEA:13877]

Sub-pathway: L-proline from L-glutamate 5-semialdehyde
Step 1 of 1: pyrroline-5-carboxylate reductase (EC 1.5.1.2). Genes: NA56DRAFT_626436 (A0A2J6Q4L0)
  L-proline + NADP(+) = (S)-1-pyrroline-5-carboxylate + NADPH + 2 H(+) [RHEA:14109]
